One subsystem of Hypericibacter-adhaerens (paromita98/RECONSTRUCTION-OF-GENOME-SCALE-METABOLIC-MODEL), a genome-scale metabolic model of Hypericibacter adhaerens: 3 reactions and 2 genes.

1. dTTP:alpha-D-glucose-1-phosphate thymidylyltransferase, EC 2.7.7.24
   Glucose-1-phosphate + TTP ⇌ PPi + dTDPglucose  (cytosol)
   Genes: NZ_CP042582_1_1712853_1712005

2. dTDPglucose 4,6-hydro-lyase, EC 4.2.1.46
   dTDPglucose → H2O + dTDP-4-oxo-6-deoxy-D-glucose  (cytosol)
   Genes: NZ_CP042582_1_1714896_1713847

3. dTDP-4-dehydro-6-deoxy-D-glucose 3,5-epimerase, EC 5.1.3.13
   dTDP-4-oxo-6-deoxy-D-glucose ⇌ dTDP-4-oxo-L-rhamnose  (cytosol)

Genes: NZ_CP042582_1_1712853_1712005, NZ_CP042582_1_1714896_1713847

Subsystem: dTDP-sibirosamine biosynthesis